MapMan bin: Cell wall organisation > cell wall proteins > expansin activities
Species: Arabidopsis thaliana
Database: MapMan bin assignment (PLAZA 5.0)
Identifier: 21.4.2
Parent bin: Cell wall organisation > cell wall proteins
Child terms with annotated genes: Cell wall organisation > cell wall proteins > expansin activities > alpha-class expansin (25); Cell wall organisation > cell wall proteins > expansin activities > alpha-like-class expansin (3); Cell wall organisation > cell wall proteins > expansin activities > beta-class expansin (2); Cell wall organisation > cell wall proteins > expansin activities > beta-like-class expansin (1)

Cell wall organisation > cell wall proteins > expansin activities > alpha-class expansin (25):
EXP26 EXP3 EXPA1 EXPA10 EXPA11 EXPA12 EXPA13 EXPA14 EXPA15 EXPA16 EXPA17 EXPA18 EXPA2 EXPA20 EXPA21 EXPA22 EXPA23 EXPA24 EXPA25 EXPA4 EXPA5 EXPA6 EXPA7 EXPA8 EXPA9

Cell wall organisation > cell wall proteins > expansin activities > alpha-like-class expansin (3):
EXLA1 EXLA2 EXLA3

Cell wall organisation > cell wall proteins > expansin activities > beta-class expansin (2):
EXPB3, EXPB1

Cell wall organisation > cell wall proteins > expansin activities > beta-like-class expansin (1):
- EXLB1 (expansin-like B1)
